Organism: Boechera stricta
Source: PlantRegMap
Method: promoter scan with the factor's binding motif, no further support

Genes with the motif in their promoter (432):
Bostr.0124s0017, Bostr.0124s0075, Bostr.0124s0092, Bostr.0124s0110, Bostr.0124s0175, Bostr.0124s0199, Bostr.0556s0168, Bostr.0556s0191, Bostr.0556s0239, Bostr.0556s0317, Bostr.0556s0385, Bostr.0556s0660, Bostr.0568s0023, Bostr.0568s0024, Bostr.0568s0055, Bostr.0568s0194, Bostr.0568s0297, Bostr.0568s0311, Bostr.0568s0347, Bostr.0568s0348, Bostr.0568s0388, Bostr.0568s0389, Bostr.0568s0445, Bostr.0568s0504, Bostr.0568s0568,
Bostr.0597s0030, Bostr.0597s0070, Bostr.0597s0087, Bostr.0697s0021, Bostr.0697s0102, Bostr.10040s0025, Bostr.10040s0131, Bostr.10040s0189, Bostr.10040s0292, Bostr.10040s0347, Bostr.10040s0348, Bostr.10064s0063, Bostr.10089s0035, Bostr.10089s0036, Bostr.10199s0127, Bostr.10273s0067, Bostr.10273s0105, Bostr.10273s0148, Bostr.10273s0190, Bostr.10273s0215, Bostr.10273s0279, Bostr.10273s0432, Bostr.1040s0011, Bostr.10689s0082, Bostr.10689s0093,
Bostr.10689s0095, Bostr.10875s0001, Bostr.11214s0002, Bostr.11568s0053, Bostr.11793s0021, Bostr.12302s0024, Bostr.12302s0031, Bostr.12302s0145, Bostr.1234s0001, Bostr.12659s0096, Bostr.12659s0155, Bostr.13129s0148, Bostr.13129s0193, Bostr.13129s0250, Bostr.13129s0251, Bostr.13129s0267, Bostr.13129s0320, Bostr.13129s0321, Bostr.13129s0334, Bostr.13129s0343, Bostr.13129s0357, Bostr.13129s0392, Bostr.13129s0431, Bostr.13129s0438, Bostr.13129s0470,
Bostr.13158s0016, Bostr.13158s0038, Bostr.13158s0045, Bostr.13158s0074, Bostr.13158s0085, Bostr.13158s0111, Bostr.13158s0161, Bostr.13158s0305, Bostr.13158s0327, Bostr.13175s0073, Bostr.13404s0022, Bostr.13404s0043, Bostr.13671s0006, Bostr.13671s0027, Bostr.13671s0071, Bostr.13671s0102, Bostr.13671s0143, Bostr.13671s0244, Bostr.13671s0277, Bostr.13671s0423, Bostr.14419s0023, Bostr.14419s0024, Bostr.14437s0001, Bostr.1460s0107, Bostr.1460s0180,
Bostr.1460s0191, Bostr.1460s0216, Bostr.15654s0038, Bostr.15654s0055, Bostr.15654s0097, Bostr.15697s0049, Bostr.15697s0182, Bostr.15697s0255, Bostr.15697s0417, Bostr.15774s0062, Bostr.15774s0076, Bostr.15774s0175, Bostr.15774s0187, Bostr.15774s0288, Bostr.15774s0305, Bostr.16335s0024, Bostr.17584s0005, Bostr.1774s0015, Bostr.17775s0029, Bostr.18351s0080, Bostr.18351s0145, Bostr.18351s0198, Bostr.18351s0199, Bostr.18473s0042, Bostr.18473s0145,
Bostr.18473s0158, Bostr.18473s0385, Bostr.18473s0389, Bostr.19424s0242, Bostr.19424s0280, Bostr.19424s0465, Bostr.19424s0466, Bostr.19424s0520, Bostr.19424s0543, Bostr.19424s0586, Bostr.19424s0695, Bostr.19424s0701, Bostr.19424s0799, Bostr.19424s0872, Bostr.19424s1035, Bostr.19424s1070, Bostr.19424s1080, Bostr.20129s0182, Bostr.20129s0231, Bostr.20129s0392, Bostr.2021s0101, Bostr.20505s0050, Bostr.20505s0088, Bostr.20505s0091, Bostr.20505s0103,
Bostr.20505s0163, Bostr.20559s0001, Bostr.20903s0063, Bostr.20903s0122, Bostr.20903s0181, Bostr.2128s0106, Bostr.2128s0166, Bostr.21554s0017, Bostr.21794s0002, Bostr.2199s0002, Bostr.2199s0038, Bostr.22157s0005, Bostr.22157s0072, Bostr.22252s0104, Bostr.22252s0148, Bostr.22252s0161, Bostr.22252s0186, Bostr.22252s0189, Bostr.22252s0288, Bostr.22495s0006, Bostr.23794s0024, Bostr.23794s0113, Bostr.23794s0235, Bostr.23794s0258, Bostr.23794s0284,
Bostr.23794s0406, Bostr.23794s0516, Bostr.23794s0527, Bostr.23794s0598, Bostr.23794s0672, Bostr.23794s0774, Bostr.23794s0803, Bostr.23794s0826, Bostr.23794s0858, Bostr.24281s0001, Bostr.24399s0011, Bostr.24399s0016, Bostr.24399s0040, Bostr.24399s0064, Bostr.24513s0014, Bostr.24513s0057, Bostr.24513s0112, Bostr.24513s0167, Bostr.24513s0202, Bostr.25219s0023, Bostr.25219s0091, Bostr.25219s0111, Bostr.25219s0136, Bostr.25219s0227, Bostr.25219s0353,
Bostr.25219s0379, Bostr.25219s0483, Bostr.25375s0012, Bostr.25463s0089, Bostr.25463s0188, Bostr.25463s0320, Bostr.25463s0369, Bostr.25463s0387, Bostr.25542s0060, Bostr.25542s0133, Bostr.25542s0134, Bostr.25542s0180, Bostr.25542s0224, Bostr.2570s0013, Bostr.2570s0039, Bostr.2570s0222, Bostr.2570s0260, Bostr.25993s0092, Bostr.25993s0093, Bostr.25993s0183, Bostr.25993s0270, Bostr.25993s0277, Bostr.25993s0280, Bostr.25993s0285, Bostr.25993s0300,
Bostr.25993s0365, Bostr.25993s0371, Bostr.25993s0372, Bostr.25993s0480, Bostr.25993s0491, Bostr.2618s0002, Bostr.2618s0019, Bostr.26326s0026, Bostr.26326s0050, Bostr.26326s0122, Bostr.26326s0153, Bostr.26527s0048, Bostr.26527s0067, Bostr.26527s0078, Bostr.26527s0098, Bostr.26527s0167, Bostr.26527s0169, Bostr.26527s0214, Bostr.26527s0439, Bostr.26527s0457, Bostr.26675s0014, Bostr.26675s0039, Bostr.26675s0044, Bostr.26675s0080, Bostr.26675s0089,
Bostr.26675s0110, Bostr.26675s0208, Bostr.26675s0312, Bostr.26675s0313, Bostr.26675s0436, Bostr.26675s0437, Bostr.26833s0015, Bostr.26833s0054, Bostr.26833s0189, Bostr.26833s0274, Bostr.26833s0282, Bostr.26833s0324, Bostr.26833s0477, Bostr.26833s0529, Bostr.26833s0582, Bostr.26833s0588, Bostr.26833s0732, Bostr.26833s0766, Bostr.26833s0824, Bostr.26959s0024, Bostr.26959s0054, Bostr.26959s0091, Bostr.26959s0092, Bostr.26959s0200, Bostr.26959s0254,
Bostr.26959s0347, Bostr.26959s0377, Bostr.26959s0414, Bostr.26959s0436, Bostr.27205s0002, Bostr.2748s0001, Bostr.27895s0006, Bostr.27895s0059, Bostr.27895s0082, Bostr.27895s0152, Bostr.27895s0157, Bostr.27895s0172, Bostr.28625s0014, Bostr.28625s0040, Bostr.28625s0120, Bostr.28625s0137, Bostr.28625s0213, Bostr.2902s0056, Bostr.2902s0072, Bostr.2902s0192, Bostr.2902s0334, Bostr.29044s0108, Bostr.29223s0089, Bostr.29223s0126, Bostr.29223s0150,
Bostr.29223s0205, Bostr.29223s0208, Bostr.29514s0003, Bostr.29514s0007, Bostr.29514s0014, Bostr.29827s0089, Bostr.29827s0108, Bostr.29827s0154, Bostr.29827s0229, Bostr.29827s0245, Bostr.29827s0253, Bostr.29827s0296, Bostr.2983s0081, Bostr.2983s0124, Bostr.2983s0142, Bostr.2983s0144, Bostr.30057s0021, Bostr.30275s0069, Bostr.30275s0097, Bostr.30275s0137, Bostr.30275s0143, Bostr.30275s0149, Bostr.30275s0240, Bostr.30275s0321, Bostr.30275s0322,
Bostr.3148s0124, Bostr.3148s0126, Bostr.3148s0134, Bostr.3148s0268, Bostr.3148s0271, Bostr.3279s0003, Bostr.3279s0032, Bostr.3288s0084, Bostr.3288s0085, Bostr.3288s0180, Bostr.3288s0214, Bostr.3359s0005, Bostr.3359s0078, Bostr.3359s0103, Bostr.3359s0169, Bostr.3640s0027, Bostr.3640s0111, Bostr.3751s0009, Bostr.3877s0029, Bostr.3877s0042, Bostr.4825s0011, Bostr.4962s0001, Bostr.5022s0143, Bostr.5022s0146, Bostr.5325s0112,
Bostr.5342s0022, Bostr.5763s0039, Bostr.5763s0054, Bostr.5763s0055, Bostr.5763s0058, Bostr.5763s0067, Bostr.6020s0001, Bostr.6053s0001, Bostr.6128s0007, Bostr.6251s0027, Bostr.6251s0164, Bostr.6758s0018, Bostr.6864s0033, Bostr.6864s0115, Bostr.6864s0211, Bostr.6864s0282, Bostr.7128s0092, Bostr.7128s0137, Bostr.7128s0147, Bostr.7128s0171, Bostr.7128s0187, Bostr.7128s0300, Bostr.7128s0320, Bostr.7128s0355, Bostr.7128s0356,
Bostr.7128s0476, Bostr.7128s0477, Bostr.7128s0535, Bostr.7128s0537, Bostr.7128s0538, Bostr.7128s0546, Bostr.7128s0552, Bostr.7128s0651, Bostr.7128s0652, Bostr.7128s0679, Bostr.7200s0008, Bostr.7200s0013, Bostr.7200s0069, Bostr.7200s0087, Bostr.7200s0133, Bostr.7200s0165, Bostr.7200s0187, Bostr.7305s0028, Bostr.7305s0069, Bostr.7339s0001, Bostr.7365s0005, Bostr.7365s0006, Bostr.7867s0009, Bostr.7867s0148, Bostr.7867s0198,
Bostr.7867s0237, Bostr.7867s0415, Bostr.7867s0511, Bostr.7867s0533, Bostr.7867s0596, Bostr.7867s0649, Bostr.7867s0650, Bostr.7867s0744, Bostr.7867s0814, Bostr.7867s0817, Bostr.7867s0956, Bostr.7867s1248, Bostr.7867s1331, Bostr.7867s1490, Bostr.7867s1540, Bostr.7902s0001, Bostr.7903s0053, Bostr.7903s0062, Bostr.7903s0063, Bostr.7903s0107, Bostr.8111s0007, Bostr.8819s0011, Bostr.8819s0026, Bostr.8819s0034, Bostr.8819s0036,
Bostr.8819s0050, Bostr.8819s0109, Bostr.8819s0176, Bostr.8819s0177, Bostr.9017s0009, Bostr.9345s0008, Bostr.9345s0033

Regulon: Bostr.25993s0234 targets
